TRNA-queuosine biosynthesis in Pseudobacillus wudalianchiensis

Class: tRNA modification. Proteins placed by automatic annotation (unreviewed entries).

Member: preQ1 synthase (EC 1.7.1.13). Genes: queF (A8F95_13665, A0A1B9AG29)
  7-aminomethyl-7-carbaguanine + 2 NADP(+) = 7-cyano-7-carbaguanine + 2 NADPH + 3 H(+) [RHEA:13409]
Member: tRNA-guanosine(34) preQ1 transglycosylase (EC 2.4.2.29). Genes: tgt (A8F95_01610, A0A1B9B8K1)
  7-aminomethyl-7-carbaguanine + guanosine(34) in tRNA = 7-aminomethyl-7-carbaguanosine(34) in tRNA + guanine [RHEA:24104]
Member: S-adenosylmethionine:tRNA ribosyltransferase-isomerase (EC 2.4.99.17). Genes: queA (A8F95_01605, A0A1B9B8N0)
  7-aminomethyl-7-carbaguanosine(34) in tRNA + S-adenosyl-L-methionine = epoxyqueuosine(34) in tRNA + adenine + L-methionine + 2 H(+) [RHEA:32155]
Member: epoxyqueuosine reductase (EC 1.17.99.6). Genes: queG (A8F95_09475, A0A1B9AU68)
  epoxyqueuosine(34) in tRNA + AH2 = queuosine(34) in tRNA + A + H2O [RHEA:32159]
